MapMan bin: Cell division > cell cycle organisation > sister chromatid separation
Species: Solanum lycopersicum
Database: MapMan bin assignment (MapMan store resource 539)
Identifier: 13.2.5
Parent bin: Cell division > cell cycle organisation
Child terms with annotated genes: Cell division > cell cycle organisation > sister chromatid separation > cohesin regulator complex (9); Cell division > cell cycle organisation > sister chromatid separation > cohesin loading (3); Cell division > cell cycle organisation > sister chromatid separation > cohesin establishment (10); Cell division > cell cycle organisation > sister chromatid separation > cohesin dissociation (4); Cell division > cell cycle organisation > sister chromatid separation > spindle assembly checkpoint machinery (9); Cell division > cell cycle organisation > sister chromatid separation > meiosis II spindle orientation (3)

Cell division > cell cycle organisation > sister chromatid separation > cohesin regulator complex (9):
Solyc06g074870, Solyc02g086540, LOC100134876, Solyc05g026510, LOC101252346, LOC101264090, Solyc06g073780, Solyc06g074860, LOC101261453

Cell division > cell cycle organisation > sister chromatid separation > cohesin loading (3):
LOC101259220, LOC101249677, LOC101255123

Cell division > cell cycle organisation > sister chromatid separation > cohesin establishment (10):
LOC101268581, Solyc01g110330, LOC101266688, LOC101250313, Solyc01g007160, LOC101266989, LOC101254292, Solyc03g116930, Solyc03g117010, LOC101244883

Cell division > cell cycle organisation > sister chromatid separation > cohesin dissociation (4):
LOC101264280 LOC104648382 LOC101261484 LOC101263947

Cell division > cell cycle organisation > sister chromatid separation > spindle assembly checkpoint machinery (9):
- Solyc06g051040
- LOC101257469 (mitotic spindle checkpoint protein MAD2)
- LOC101256714 (mitotic spindle checkpoint protein MAD1)
- Solyc06g060350
- LOC101265455 (mitotic checkpoint serine/threonine-protein kinase BUB1)
- LOC101252136 (protein DECREASED SIZE EXCLUSION LIMIT 1)
- LOC101246051 (mitotic spindle checkpoint protein BUBR1)
- LOC101266983 (mitotic checkpoint protein BUB3.1)
- Solyc11g013240

Cell division > cell cycle organisation > sister chromatid separation > meiosis II spindle orientation (3):
- LOC101246265 (protein JASON)
- LOC101258824 (protein JASON)
- LOC101262585 (uncharacterized LOC101262585)
